# Fatty acid degradation - Sanguibacter sp. HDW7
KEGG pathway sanw00071
Organism: Sanguibacter sp. HDW7 (Prokaryotes > Bacteria > Actinomycetota > Sanguibacter)
The steps and any description are KEGG's general ones. This genome's genes are matched to them by orthology.
Class: Metabolism > Lipid metabolism

[beta-Oxidation (module M00087, partly present)]
1) Palmitoyl-CoA => trans-Hexadec-2-enoyl-CoA. Palmitoyl-CoA + FAD <=> trans-Hexadec-2-enoyl-CoA + FADH2 (R01279, EC 1.3.3.6). Catalysed by acyl-CoA oxidase: G7063_13495.
2) trans-Hexadec-2-enoyl-CoA <=> (S)-3-Hydroxyhexadecanoyl-CoA. Reaction R04738. No gene is listed for this step.
3) (S)-3-Hydroxyhexadecanoyl-CoA <=> 3-Oxopalmitoyl-CoA. Reaction R04737. No gene is listed for this step.
4) 3-Oxopalmitoyl-CoA <=> Tetradecanoyl-CoA + Acetyl-CoA. Tetradecanoyl-CoA + Acetyl-CoA <=> CoA + 3-Oxopalmitoyl-CoA (R03991, EC 2.3.1.16). Catalysed by acetyl-CoA acyltransferase: G7063_08395.
5) Tetradecanoyl-CoA => trans-Tetradec-2-enoyl-CoA. Tetradecanoyl-CoA + FAD <=> trans-Tetradec-2-enoyl-CoA + FADH2 (R03990, EC 1.3.3.6). Catalysed by acyl-CoA oxidase: G7063_13495.
6) trans-Tetradec-2-enoyl-CoA <=> (S)-3-Hydroxytetradecanoyl-CoA. Reaction R04740. No gene is listed for this step.
7) (S)-3-Hydroxytetradecanoyl-CoA <=> 3-Oxotetradecanoyl-CoA. Reaction R04739. No gene is listed for this step.
8) 3-Oxotetradecanoyl-CoA <=> Lauroyl-CoA + Acetyl-CoA. Lauroyl-CoA + Acetyl-CoA <=> CoA + 3-Oxotetradecanoyl-CoA (R03858, EC 2.3.1.16). Catalysed by acetyl-CoA acyltransferase: G7063_08395.
9) Lauroyl-CoA => 2-trans-Dodecenoyl-CoA. Lauroyl-CoA + FAD <=> 2-trans-Dodecenoyl-CoA + FADH2 (R03857, EC 1.3.3.6). Catalysed by acyl-CoA oxidase: G7063_13495.
10) 2-trans-Dodecenoyl-CoA <=> (S)-3-Hydroxydodecanoyl-CoA. Reaction R04170. No gene is listed for this step.
11) (S)-3-Hydroxydodecanoyl-CoA <=> 3-Oxododecanoyl-CoA. Reaction R04741. No gene is listed for this step.
12) 3-Oxododecanoyl-CoA <=> Decanoyl-CoA + Acetyl-CoA. Decanoyl-CoA + Acetyl-CoA <=> CoA + 3-Oxododecanoyl-CoA (R04742, EC 2.3.1.16). Catalysed by acetyl-CoA acyltransferase: G7063_08395.
13) Decanoyl-CoA => trans-Dec-2-enoyl-CoA. Decanoyl-CoA + FAD <=> trans-Dec-2-enoyl-CoA + FADH2 (R04754, EC 1.3.3.6). Catalysed by acyl-CoA oxidase: G7063_13495.
14) trans-Dec-2-enoyl-CoA <=> (S)-Hydroxydecanoyl-CoA. Reaction R04744. No gene is listed for this step.
15) (S)-Hydroxydecanoyl-CoA <=> 3-Oxodecanoyl-CoA. Reaction R04743. No gene is listed for this step.
16) 3-Oxodecanoyl-CoA <=> Octanoyl-CoA + Acetyl-CoA. Octanoyl-CoA + Acetyl-CoA <=> CoA + 3-Oxodecanoyl-CoA (R03778, EC 2.3.1.16). Catalysed by acetyl-CoA acyltransferase: G7063_08395.
17) Octanoyl-CoA => trans-Oct-2-enoyl-CoA. Octanoyl-CoA + FAD <=> trans-Oct-2-enoyl-CoA + FADH2 (R03777, EC 1.3.3.6). Catalysed by acyl-CoA oxidase: G7063_13495.
18) trans-Oct-2-enoyl-CoA <=> (S)-3-Hydroxyoctanoyl-CoA. Reaction R04746. No gene is listed for this step.
19) (S)-3-Hydroxyoctanoyl-CoA <=> 3-Oxooctanoyl-CoA. Reaction R04745. No gene is listed for this step.
20) 3-Oxooctanoyl-CoA <=> Hexanoyl-CoA + Acetyl-CoA. Hexanoyl-CoA + Acetyl-CoA <=> CoA + 3-Oxooctanoyl-CoA (R04747, EC 2.3.1.16). Catalysed by acetyl-CoA acyltransferase: G7063_08395.
21) Hexanoyl-CoA => trans-Hex-2-enoyl-CoA. Hexanoyl-CoA + FAD <=> trans-Hex-2-enoyl-CoA + FADH2 (R04751, EC 1.3.3.6). Catalysed by acyl-CoA oxidase: G7063_13495.
22) trans-Hex-2-enoyl-CoA <=> (S)-Hydroxyhexanoyl-CoA. Reaction R04749. No gene is listed for this step.
23) (S)-Hydroxyhexanoyl-CoA <=> 3-Oxohexanoyl-CoA. Reaction R04748. No gene is listed for this step.
24) 3-Oxohexanoyl-CoA <=> Butanoyl-CoA + Acetyl-CoA. Acetyl-CoA + Butanoyl-CoA <=> CoA + 3-Oxohexanoyl-CoA (R01177, EC 2.3.1.16, 2.3.1.9). Catalysed by acetyl-CoA C-acetyltransferase: G7063_13505; acetyl-CoA acyltransferase: G7063_08395.
25) Butanoyl-CoA => Crotonoyl-CoA. Butanoyl-CoA + FAD <=> FADH2 + Crotonoyl-CoA (R01175, EC 1.3.3.6). Catalysed by acyl-CoA oxidase: G7063_13495.
26) Crotonoyl-CoA <=> (S)-3-Hydroxybutanoyl-CoA. Reaction R03026. No gene is listed for this step.
27) (S)-3-Hydroxybutanoyl-CoA <=> Acetoacetyl-CoA. Reaction R01975. No gene is listed for this step.
28) Acetoacetyl-CoA <=> Acetyl-CoA. 2 Acetyl-CoA <=> CoA + Acetoacetyl-CoA (R00238, EC 2.3.1.16, 2.3.1.9). Catalysed by acetyl-CoA C-acetyltransferase: G7063_13505; acetyl-CoA acyltransferase: G7063_08395.

[Further reactions]
Hexadecanoic acid <=> Palmitoyl-CoA. ATP + Hexadecanoic acid + CoA <=> AMP + Palmitoyl-CoA + Diphosphate (R01280, EC 6.2.1.3). Catalysed by long-chain-fatty-acid---CoA ligase: G7063_05800, G7063_07955, G7063_08265, G7063_08740.
Primary alcohol <=> Aldehyde. Primary alcohol + NAD+ <=> Aldehyde + NADH + H+ (R00623, EC 1.1.1.1). Catalysed by acetaldehyde dehydrogenase / alcohol dehydrogenase: adhE (G7063_10595).
Oxidized rubredoxin => Reduced rubredoxin. 2 Reduced rubredoxin + NAD+ + H+ <=> 2 Oxidized rubredoxin + NADH (R02000, EC 1.18.1.3). Catalysed by 3-phenylpropionate/trans-cinnamate dioxygenase ferredoxin reductase component: G7063_03665, G7063_07495.

[Modules complete in this genome]
beta-Oxidation, acyl-CoA synthesis (M00086)
